Cellular respiration > oxidative phosphorylation > cytochrome c oxidase complex > core components > component COX5c
Lotus japonicus, MapMan bin assignment (PLAZA 5.0)

Identifier: 2.4.5.1.5
Parent bin: Cellular respiration > oxidative phosphorylation > cytochrome c oxidase complex > core components

Genes assigned to this bin (1):
- Lj5g0025307
